A KEGG organism pathway
Organism: Macrococcus equipercicus (Prokaryotes > Bacteria > Bacilli > Macrococcus)
Derived from the reference map by orthology, which does not show that the pathway is active here.
Only part of this genome's gene assignments is listed here.

## Reactions
L-Selenocysteine => L-Alanine + Hydrogen selenide. L-Selenocysteine + Reduced acceptor <=> Hydrogen selenide + L-Alanine + Acceptor (R03599, EC 4.4.1.16). Catalysed by cysteine desulfurase / selenocysteine lyase: KFV11_03190.
L-Selenocysteine => L-Selenocystathionine. O-Phosphorylhomoserine + L-Selenocysteine <=> L-Selenocystathionine + Orthophosphate (R04944, EC 2.5.1.48). Catalysed by cystathionine gamma-synthase: KFV11_00520.
L-Selenocystathionine => Selenohomocysteine. L-Selenocystathionine + H2O <=> Selenohomocysteine + Ammonia + Pyruvate (R04941, EC 4.4.1.13). Catalysed by cysteine-S-conjugate beta-lyase: KFV11_00525.
L-Selenomethionine => Selenomethionyl-tRNA(Met). ATP + L-Selenomethionine + tRNA(Met) <=> AMP + Diphosphate + Selenomethionyl-tRNA(Met) (R04773, EC 6.1.1.10). Catalysed by methionyl-tRNA synthetase: metG (KFV11_11140).
L-Selenocysteine => L-Selenocystathionine. O-Succinyl-L-homoserine + L-Selenocysteine <=> L-Selenocystathionine + Succinate (R04946, EC 2.5.1.48). Catalysed by cystathionine gamma-synthase: KFV11_00520.
Selenite => Hydrogen selenide. Hydrogen selenide + 3 NADP+ + 3 H2O <=> Selenite + 3 NADPH + 5 H+ (R03596, EC 1.8.1.9). Catalysed by thioredoxin reductase (NADPH): trxB (KFV11_03030).
Methylselenic acid => Methaneselenol. 2 NADPH + 2 H+ + Methylselenic acid <=> 2 NADP+ + 2 H2O + Methaneselenol (R09372, EC 1.8.1.9). Catalysed by thioredoxin reductase (NADPH): trxB.

The pathway described above: Selenocompound metabolism - Macrococcus equipercicus
KEGG pathway mequ00450
Class: Metabolism > Metabolism of other amino acids
